Photosynthesis > photophosphorylation > photosystem II > photosynthetic acclimation > regulatory phosphorylation > phosphatase (PBCP)
Dioscorea dumetorum, MapMan bin assignment (PLAZA 5.0)

Identifier: 1.1.1.5.1.4
Parent bin: Photosynthesis > photophosphorylation > photosystem II > photosynthetic acclimation > regulatory phosphorylation

Genes assigned to this bin (1):
- DDU059G0058
